Lipopolysaccharide biosynthesis in Desulfurella multipotens

Class: Bacterial outer membrane biogenesis. Proteins placed by automatic annotation (unreviewed entries).

Member: 3-deoxy-8-phosphooctulonate synthase (EC 2.5.1.55). Genes: SAMN05660835_00392 (A0A1G6J6D9)
  D-arabinose 5-phosphate + phosphoenolpyruvate + H2O = 3-deoxy-alpha-D-manno-2-octulosonate-8-phosphate + phosphate [RHEA:14053]
